Galactose metabolism in Novosphingobium capsulatum NBRC 12533
Subsystem of EMBL GEMs Novosphingobium capsulatum NBRC 12533, a genome-scale metabolic model of Novosphingobium capsulatum NBRC 12533. It holds 3 reactions and 2 genes.
The model file names no subsystems; reactions are grouped by the subsystem or pathway that their identifiers have in BiGG, VMH, KEGG or MetaCyc, so a group may be only a fragment of its pathway.

reaction | equation | compartment | EC | gene rule | PMID
RAFGH: Raffinose galactohydrolase | H2O + Raffinose => D-Galactose + Sucrose | cytosol | 3.2.1.22 | WP_062782825.1 | -
GLCAASE3: Beta-glucuronidase (tryptophanyl) | H2O + Tryptophanyl-beta-D-glucuronide => D-Glucuronate + H+ + L-Tryptophan | cytosol | - | WP_084391158.1 | -
GLCURT: Glucuronosyltransferase (tryptophanyl) | L-Tryptophan + UDP-D-glucuronate <=> UDP + Tryptophanyl-beta-D-glucuronide | cytosol | - | - | -

Genes: WP_084391158.1, WP_062782825.1